Menaquinone biosynthesis in Domibacillus epiphyticus

Class: Quinol/quinone metabolism. Proteins placed by automatic annotation (unreviewed entries).

Sub-pathway: menaquinol from 1,4-dihydroxy-2-naphthoate
Step 1 of 2: 1,4-dihydroxy-2-naphthoate polyprenyltransferase (EC 2.5.1.74). Genes: menA (BTO28_05425, A0A1V2A8R1)
  an all-trans-polyprenyl diphosphate + 1,4-dihydroxy-2-naphthoate + H(+) = a 2-demethylmenaquinol + CO2 + diphosphate [RHEA:26478]
Step 2 of 2: demethylmenaquinone methyltransferase (EC 2.1.1.163). Genes: menG (BTO28_15020, A0A1V2A4F0)
  a 2-demethylmenaquinol + S-adenosyl-L-methionine = a menaquinol + S-adenosyl-L-homocysteine + H(+) [RHEA:42640]

Not placed at a step:
Member: o-succinylbenzoate--CoA ligase (EC 6.2.1.26). Genes: menE (BTO28_05450, A0A1V2A8S6)
  2-succinylbenzoate + ATP + CoA = 2-succinylbenzoyl-CoA + AMP + diphosphate [RHEA:17009]
Member: 2-succinyl-5-enolpyruvyl-6-hydroxy-3-cyclohexene-1-carboxylic-acid synthase (EC 2.2.1.9). Genes: menD (BTO28_05435, A0A1V2A8Y4)
  isochorismate + 2-oxoglutarate + H(+) = 5-enolpyruvoyl-6-hydroxy-2-succinyl-cyclohex-3-ene-1-carboxylate + CO2 [RHEA:25593]
Member: 2-succinyl-6-hydroxy-2,4-cyclohexadiene-1-carboxylate synthase (EC 4.2.99.20). Genes: menH (BTO28_05440, A0A1V2A8R7)
  5-enolpyruvoyl-6-hydroxy-2-succinyl-cyclohex-3-ene-1-carboxylate = (1R,6R)-6-hydroxy-2-succinyl-cyclohexa-2,4-diene-1-carboxylate + pyruvate [RHEA:25597]
Member: 1,4-dihydroxy-2-naphthoyl-CoA synthase (EC 4.1.3.36). Genes: menB (BTO28_05445, A0A1V2A954)
  2-succinylbenzoyl-CoA + H(+) = 1,4-dihydroxy-2-naphthoyl-CoA + H2O [RHEA:26562]
Other members. Genes: BTO28_05455 (A0A1V2A9A3), BTO28_02075 (A0A1V2ABU0)
